MapMan bin: Amino acid metabolism > degradation > methionine > methionine gamma-lyase
Species: Secale cereale
Database: MapMan bin assignment (PLAZA 5.0)
Identifier: 4.2.9.1
Parent bin: Amino acid metabolism > degradation > methionine

Genes assigned to this bin (3):
- GWHGASIY000182
- GWHGASIY002252
- GWHGASIY002250
